Organism: Eragrostis curvula
Source: MapMan bin assignment (PLAZA 5.0)

Genes assigned to this bin (4):
EJB05_16585, EJB05_05326, EJB05_08332, EJB05_04197

MapMan bin: Cytoskeleton organisation > microtubular network > alpha-beta-Tubulin heterodimer > component beta-Tubulin
Identifier: 20.1.1.2
Parent bin: Cytoskeleton organisation > microtubular network > alpha-beta-Tubulin heterodimer
